Organism: Streptomyces paradoxus. Proteins placed by automatic annotation (unreviewed entries).

Sub-pathway: carbamoyl phosphate from L-arginine
Step 1 of 2: arginine deiminase (EC 3.5.3.6). Genes: arcA (HNR57_007421, A0A7W9WMA1)
  L-arginine + H2O = L-citrulline + NH4(+) [RHEA:19597]

Pathway: L-arginine degradation via ADI pathway (amino-acid degradation) in Streptomyces paradoxus.
